Organism: Paracidovorax wautersii. Proteins placed by automatic annotation (unreviewed entries).

Sub-pathway: L-homocysteine from S-adenosyl-L-homocysteine
Step 1 of 1: adenosylhomocysteinase (EC 3.13.2.1). Genes: ahcY (SAMN04489711_103346, A0A1I2C2W1)
  S-adenosyl-L-homocysteine + H2O = L-homocysteine + adenosine [RHEA:21708]

Pathway: L-homocysteine biosynthesis (amino-acid biosynthesis) in Paracidovorax wautersii.
